Pathway: Protein processing in endoplasmic reticulum - Microbulbifer spongiae
KEGG pathway mspn04141
Organism: Microbulbifer spongiae (Prokaryotes > Bacteria > other Gammaproteobacteria > Microbulbifer)
Genes are placed on KEGG's reference pathway by orthology. The organism may not use every step.
Only part of this genome's gene assignments is listed here.
Class: Genetic Information Processing > Folding, sorting and degradation

Genes:
* htpG (M8T91_06015): molecular chaperone HtpG [K04079]
* M8T91_03010: Hsp20/alpha crystallin family protein [K13993]
